A KEGG organism pathway
Organism: Isoalcanivorax pacificus (Prokaryotes > Bacteria > other Gammaproteobacteria > Isoalcanivorax)
Projected from a reference pathway through KEGG orthologs, so not all of it need apply to this organism.

[Reaction sequence 1]
1. Phosphoenolpyruvate + D-Erythrose 4-phosphate => 2-Dehydro-3-deoxy-D-arabino-heptonate 7-phosphate. Phosphoenolpyruvate + D-Erythrose 4-phosphate + H2O <=> 2-Dehydro-3-deoxy-D-arabino-heptonate 7-phosphate + Orthophosphate (R01826, EC 2.5.1.54). Catalysed by 3-deoxy-7-phosphoheptulonate synthase: S7S_15095, S7S_08515.
2. 2-Dehydro-3-deoxy-D-arabino-heptonate 7-phosphate => 3-Dehydroquinate. 2-Dehydro-3-deoxy-D-arabino-heptonate 7-phosphate <=> 3-Dehydroquinate + Orthophosphate (R03083, EC 4.2.3.4). Catalysed by 3-dehydroquinate synthase: S7S_01715.
3. 3-Dehydroquinate <=> 3-Dehydroshikimate. 3-Dehydroquinate <=> 3-Dehydroshikimate + H2O (R03084, EC 4.2.1.10). Catalysed by 3-dehydroquinate dehydratase II: S7S_13925.
4. 3-Dehydroshikimate <=> Shikimate. Shikimate + NADP+ <=> 3-Dehydroshikimate + NADPH + H+ (R02413, EC 1.1.1.25). Catalysed by shikimate dehydrogenase: S7S_00170.
5. Shikimate => Shikimate 3-phosphate. ATP + Shikimate <=> ADP + Shikimate 3-phosphate (R02412, EC 2.7.1.71). Catalysed by shikimate kinase: S7S_01710.
6. Shikimate 3-phosphate <=> 5-O-(1-Carboxyvinyl)-3-phosphoshikimate. Phosphoenolpyruvate + Shikimate 3-phosphate <=> Orthophosphate + 5-O-(1-Carboxyvinyl)-3-phosphoshikimate (R03460, EC 2.5.1.19). Catalysed by cyclohexadieny/prephenate dehydrogenase / 3-phosphoshikimate 1-carboxyvinyltransferase: S7S_10720.
7. 5-O-(1-Carboxyvinyl)-3-phosphoshikimate => Chorismate. 5-O-(1-Carboxyvinyl)-3-phosphoshikimate <=> Chorismate + Orthophosphate (R01714, EC 4.2.3.5). Catalysed by chorismate synthase: S7S_08165.

[Reaction sequence 2]
1. Chorismate => Anthranilate. Chorismate + Ammonia <=> Anthranilate + Pyruvate + H2O (R00985, EC 4.1.3.27). Catalysed by anthranilate synthase component I: S7S_14530; anthranilate synthase component II: S7S_14160. Alternatively: Chorismate + L-Glutamine <=> Anthranilate + Pyruvate + L-Glutamate (R00986, EC 4.1.3.27). Catalysed by anthranilate synthase component I: S7S_14530; anthranilate synthase component II: S7S_14160.
2. Anthranilate <=> N-(5-Phospho-D-ribosyl)anthranilate. N-(5-Phospho-D-ribosyl)anthranilate + Diphosphate <=> Anthranilate + 5-Phospho-alpha-D-ribose 1-diphosphate (R01073, EC 2.4.2.18). Catalysed by anthranilate phosphoribosyltransferase: S7S_14155.
3. N-(5-Phospho-D-ribosyl)anthranilate <=> 1-(2-Carboxyphenylamino)-1-deoxy-D-ribulose 5-phosphate (R03509, EC 5.3.1.24). Catalysed by phosphoribosylanthranilate isomerase: S7S_08235.
4. 1-(2-Carboxyphenylamino)-1-deoxy-D-ribulose 5-phosphate <=> Indoleglycerol phosphate. 1-(2-Carboxyphenylamino)-1-deoxy-D-ribulose 5-phosphate <=> Indoleglycerol phosphate + CO2 + H2O (R03508, EC 4.1.1.48). Catalysed by indole-3-glycerol phosphate synthase: S7S_14150.
5. Indoleglycerol phosphate <=> L-Tryptophan. L-Serine + Indoleglycerol phosphate <=> L-Tryptophan + D-Glyceraldehyde 3-phosphate + H2O (R02722, EC 4.2.1.20). Catalysed by tryptophan synthase alpha chain: S7S_08245; tryptophan synthase beta chain: S7S_08240.

[Reaction sequence 3 (genes listed for only part of it)]
1. Chorismate <=> Prephenate (R01715, EC 5.4.99.5). Catalysed by chorismate mutase / prephenate dehydratase: S7S_10730.
2. Prephenate => L-Arogenate. Reaction R01731. No gene is listed for this step.
3. L-Arogenate => L-Tyrosine. L-Arogenate + NAD+ <=> L-Tyrosine + CO2 + NADH + H+ (R00732, EC 1.3.1.43). Catalysed by cyclohexadieny/prephenate dehydrogenase / 3-phosphoshikimate 1-carboxyvinyltransferase: S7S_10720.

[Further reactions]
Prephenate => Phenylpyruvate. Prephenate <=> Phenylpyruvate + H2O + CO2 (R01373, EC 4.2.1.51). Catalysed by chorismate mutase / prephenate dehydratase: S7S_10730.
Phenylpyruvate <=> L-Phenylalanine. L-Phenylalanine + 2-Oxoglutarate <=> Phenylpyruvate + L-Glutamate (R00694, EC 2.6.1.1, 2.6.1.9). Catalysed by aspartate aminotransferase: S7S_10405; histidinol-phosphate aminotransferase: S7S_10725, S7S_04610.
Prephenate <=> 3-(4-Hydroxyphenyl)pyruvate. Prephenate + NAD+ <=> 3-(4-Hydroxyphenyl)pyruvate + CO2 + NADH + H+ (R01728, EC 1.3.1.12). Catalysed by cyclohexadieny/prephenate dehydrogenase / 3-phosphoshikimate 1-carboxyvinyltransferase: S7S_10720.
3-(4-Hydroxyphenyl)pyruvate <=> L-Tyrosine. L-Tyrosine + 2-Oxoglutarate <=> 3-(4-Hydroxyphenyl)pyruvate + L-Glutamate (R00734, EC 2.6.1.1, 2.6.1.9). Catalysed by aspartate aminotransferase: S7S_10405; histidinol-phosphate aminotransferase: S7S_10725, S7S_04610.
L-Arogenate => L-Phenylalanine. L-Arogenate <=> L-Phenylalanine + H2O + CO2 (R00691, EC 4.2.1.51). Catalysed by chorismate mutase / prephenate dehydratase: S7S_10730.
Indoleglycerol phosphate <=> Indole. Indoleglycerol phosphate <=> Indole + D-Glyceraldehyde 3-phosphate (R02340, EC 4.2.1.20). Catalysed by tryptophan synthase alpha chain: S7S_08245; tryptophan synthase beta chain: S7S_08240.
Indole => L-Tryptophan. L-Serine + Indole <=> L-Tryptophan + H2O (R00674, EC 4.2.1.20). Catalysed by tryptophan synthase alpha chain: S7S_08245; tryptophan synthase beta chain: S7S_08240.

Name of this pathway: Phenylalanine, tyrosine and tryptophan biosynthesis - Isoalcanivorax pacificus
KEGG pathway apac00400
Class: Metabolism > Amino acid metabolism

[Modules complete in this genome]
Shikimate pathway, phosphoenolpyruvate + erythrose-4P => chorismate (M00022)
Tryptophan biosynthesis, chorismate => tryptophan (M00023)
